Organism: Brassica napus
Source: MapMan bin assignment (PLAZA 5.0)

Protein factor (4):
A02p08550, A10p14850, C02p14290, C09p49270

Protein factor (1):
C05p61480

Protein factor (5):
A08p25940 C05p26730 A09p38030 C03p74710 A09p69230

Protein factor (5):
A01p13710, A03p53480, A06p15880, C01p16620, C07p51810

MapMan bin: RNA processing > pre-mRNA splicing > U2-type-intron-specific major spliceosome > U4/U6 U5 small nuclear ribonucleoprotein particle (snRNP)
Identifier: 16.2.1.5
Parent bin: RNA processing > pre-mRNA splicing > U2-type-intron-specific major spliceosome
Child terms with annotated genes: RNA processing > pre-mRNA splicing > U2-type-intron-specific major spliceosome > U4/U6 U5 small nuclear ribonucleoprotein particle (snRNP) > protein factor (snRNP27) (4); RNA processing > pre-mRNA splicing > U2-type-intron-specific major spliceosome > U4/U6 U5 small nuclear ribonucleoprotein particle (snRNP) > protein factor (SNU23) (1); RNA processing > pre-mRNA splicing > U2-type-intron-specific major spliceosome > U4/U6 U5 small nuclear ribonucleoprotein particle (snRNP) > protein factor (PRPF3) (5); RNA processing > pre-mRNA splicing > U2-type-intron-specific major spliceosome > U4/U6 U5 small nuclear ribonucleoprotein particle (snRNP) > protein factor (USP39) (5)
